Organism: Methylovorus glucosotrophus SIP3-4, genome GCF_000023745.1 (Betaproteobacteria); 6 of 8 orthologous groups of one pathway present.

- UbiE, Ubiquinone/menaquinone biosynthesis C-methylase UbiE/MenG (COG2226): MSIP34_RS02885 (WP_015829448.1, 296 aa), MSIP34_RS04055 (WP_015829607.1, 258 aa), MSIP34_RS07370 (WP_015830141.1, 239 aa), MSIP34_RS10085 (WP_015830591.1, 245 aa)
- BioF, 7-keto-8-aminopelargonate synthetase (COG0156; EC 2.3.1.47): MSIP34_RS02875 (WP_015829446.1, 390 aa)
- BioA, Adenosylmethionine-8-amino-7-oxononanoate aminotransferase (COG0161; EC 2.6.1.62): MSIP34_RS02200 (WP_015829348.1, 443 aa)
- BioD, Dethiobiotin synthetase (COG0132; EC 6.3.3.3): MSIP34_RS02890 (WP_015829449.1, 242 aa)
- BioB, Biotin synthase (COG0502; EC 2.8.1.6): MSIP34_RS02870 (WP_013441394.1, 330 aa)
- BirA2, Biotin-protein ligase (COG0340; EC 6.3.4.15): MSIP34_RS03330 (WP_015829513.1, 326 aa)
Not found in this genome: CypX (COG2124), BioW (COG1424)

Pathway or system: Biotin biosynthesis.
